MapMan bin: Nucleotide metabolism > purines > extracellular ATP > ATP exporter (ANT1)
Species: Brachypodium distachyon
Database: MapMan bin assignment (PLAZA 5.0)
Identifier: 6.1.6.1
Parent bin: Nucleotide metabolism > purines > extracellular ATP

Genes assigned to this bin (1):
- LOC100828081 (probable ADP,ATP carrier protein At5g56450)
